1,6-anhydro-N-acetylmuramate degradation in Leptospirillum ferriphilum YSK

Class: Amino-sugar metabolism. Proteins placed by automatic annotation (unreviewed entries).

Member: anhydro-N-acetylmuramic acid kinase (EC 2.7.1.170). Genes: anmK (Y981_12660, A0A059Y194)
  1,6-anhydro-N-acetyl-beta-muramate + ATP + H2O = N-acetyl-D-muramate 6-phosphate + ADP + H(+) [RHEA:24952]
